# gluconeogenesis pathway

Organism: Chlorocebus sabaeus
Source: Rat Genome Database Pathway Ontology annotations
Evidence codes: ISO sequence orthology

The gluconeogenic pathway involves the synthesis of glucose from noncarbohydrate precursors. They include the glycolysis products pyruvate and lactate, citric acid cycle intermediates and the carbon skeletons of many amino acids.

Genes annotated directly (17):
- GOT2 (glutamic-oxaloacetic transaminase 2): ISO PMID:2966075
- ALDOB (aldolase, fructose-bisphosphate B): ISO PMID:5251864
- ENO2 (enolase 2): ISO PMID:15720133
- PC (pyruvate carboxylase): ISO from SMPDB; ISO PMID:18613815; ISO PMID:4353083
- FBP1 (fructose-bisphosphatase 1): ISO from SMPDB; ISO PMID:11440903
- PGAM2 (phosphoglycerate mutase 2): ISO from SMPDB; ISO PMID:15720133; ISO PMID:18092946
- G6PC1 (glucose-6-phosphatase catalytic subunit 1): ISO from SMPDB; ISO PMID:11440903
- GAPDH (glyceraldehyde-3-phosphate dehydrogenase): ISO from SMPDB; ISO PMID:15720133
- GOT1 (glutamic-oxaloacetic transaminase 1): ISO PMID:2966075
- PCK2 (phosphoenolpyruvate carboxykinase 2, mitochondrial): ISO PMID:11440903; ISO PMID:18613815
- PCK1 (phosphoenolpyruvate carboxykinase 1): ISO from SMPDB; ISO PMID:11440903; ISO PMID:18613815
- G6PC3 (glucose-6-phosphatase catalytic subunit 3): ISO PMID:11440903
- ENO1 (enolase 1): ISO from SMPDB; ISO PMID:2966075
- LOC103230584 (uncharacterized LOC103230584): ISO from SMPDB; ISO PMID:5251864
- FBP2 (fructose-bisphosphatase 2): ISO PMID:11440903
- PFKFB1 (6-phosphofructo-2-kinase/fructose-2,6-biphosphatase 1): ISO PMID:15170386
- PGK1 (phosphoglycerate kinase 1): ISO PMID:15720133

Genes annotated directly: ISO from SMPDB (14):
- BPGM (bisphosphoglycerate mutase)
- GALM (galactose mutarotase)
- GPI (glucose-6-phosphate isomerase)
- HK2 (hexokinase 2)
- LDHAL6A (lactate dehydrogenase A like 6A)
- MDH2 (malate dehydrogenase 2)
- MPC1 (mitochondrial pyruvate carrier 1)
- PANK1 (pantothenate kinase 1)
- PGAM1 (phosphoglycerate mutase 1)
- PGM1 (phosphoglucomutase 1)
- SLC25A11 (solute carrier family 25 member 11)
- SLC2A2 (solute carrier family 2 member 2)
- SLC37A4 (solute carrier family 37 member 4)
- TPI1 (triosephosphate isomerase 1)

Identifier: PW:0000641
Parent terms: is a glycolysis/gluconeogenesis pathway; is a glucose biosynthesis pathway
